Fatty acid biosynthesis in Lacisediminihabitans profunda

Class: Lipid metabolism. Proteins placed by automatic annotation (unreviewed entries).

Member: beta-ketoacyl-[acyl-carrier-protein] synthase I (EC 2.3.1.41); beta-ketoacyl-[acyl-carrier-protein] synthase II (EC 2.3.1.179). Genes: FVP33_15790 (A0A5C8UL02)
  a fatty acyl-[ACP] + malonyl-[ACP] + H(+) = a 3-oxoacyl-[ACP] + holo-[ACP] + CO2 [RHEA:22836]
  (9Z)-hexadecenoyl-[ACP] + malonyl-[ACP] + H(+) = 3-oxo-(11Z)-octadecenoyl-[ACP] + holo-[ACP] + CO2 [RHEA:55040]
Other members. Genes: acpP (FVP33_15795, A0A5C8UNH7)
